UDP-N-acetyl-alpha-D-glucosamine biosynthesis in Fusarium sporotrichioides

Class: Nucleotide-sugar biosynthesis. Proteins placed by automatic annotation (unreviewed entries).

Sub-pathway: N-acetyl-alpha-D-glucosamine 1-phosphate from alpha-D-glucosamine 6-phosphate (route I)
Step 1 of 2: glucosamine-phosphate N-acetyltransferase (EC 2.3.1.4). Genes: FSPOR_10268 (A0A395RLV3)
  D-glucosamine 6-phosphate + acetyl-CoA = N-acetyl-D-glucosamine 6-phosphate + CoA + H(+) [RHEA:10292]
Step 2 of 2: phosphoacetylglucosamine mutase (EC 5.4.2.3). Genes: FSPOR_7869 (A0A395RWK4)
  N-acetyl-alpha-D-glucosamine 1-phosphate = N-acetyl-D-glucosamine 6-phosphate [RHEA:23804]

Sub-pathway: alpha-D-glucosamine 6-phosphate from D-fructose 6-phosphate
Step 1 of 1: glutamine--fructose-6-phosphate transaminase (isomerizing) (EC 2.6.1.16). Genes: FSPOR_10903 (A0A395RIY7)
  D-fructose 6-phosphate + L-glutamine = D-glucosamine 6-phosphate + L-glutamate [RHEA:13237]

Not placed at a step:
Other members. Genes: FSPOR_288 (A0A395SVA1)
